DTTP biosynthesis in Microbacterium oleivorans

Class: Pyrimidine metabolism. Proteins placed by automatic annotation (unreviewed entries).

Member: thymidylate synthase (FAD) (EC 2.1.1.148). Genes: thyX (BW34_02782, A0A031FLZ0)
  dUMP + (6R)-5,10-methylene-5,6,7,8-tetrahydrofolate + NADPH + H(+) = dTMP + (6S)-5,6,7,8-tetrahydrofolate + NADP(+) [RHEA:29043]
